Glycogen metabolism in Sitta europaea

Class: Glycan biosynthesis. Proteins placed by automatic annotation (unreviewed entries).

Other members. Genes: Phka2 (SITEUR_R13955, A0A7L1V901), Phka1 (SITEUR_R11022, A0A7L1VLK1), Phkb (SITEUR_R10760, A0A7L1VNB0)
